IMP biosynthesis via salvage pathway in Ureibacillus yapensis

Class: Purine metabolism. Proteins placed by automatic annotation (unreviewed entries).

Sub-pathway: IMP from hypoxanthine
Step 1 of 1: hypoxanthine phosphoribosyltransferase (EC 2.4.2.8). Genes: hpt (D1B33_17370, A0A396SHX9)
  IMP + diphosphate = hypoxanthine + 5-phospho-alpha-D-ribose 1-diphosphate [RHEA:17973]
  GMP + diphosphate = guanine + 5-phospho-alpha-D-ribose 1-diphosphate [RHEA:25424]
